L-methionine biosynthesis via de novo pathway in Brevibacterium sanguinis

Class: Amino-acid biosynthesis. Proteins placed by automatic annotation (unreviewed entries).

Sub-pathway: L-homoserine from L-aspartate
Step 1 of 3: aspartate kinase (EC 2.7.2.4). Genes: DFO65_11038 (A0A366IET2)
  L-aspartate + ATP = 4-phospho-L-aspartate + ADP [RHEA:23776]
Step 2 of 3: aspartate-semialdehyde dehydrogenase (EC 1.2.1.11). Genes: asd (DFO65_11037, A0A366IEU1)
  L-aspartate 4-semialdehyde + phosphate + NADP(+) = 4-phospho-L-aspartate + NADPH + H(+) [RHEA:24284]
Step 3 of 3: homoserine dehydrogenase (EC 1.1.1.3). Genes: DFO65_103282 (A0A366IL84)
  L-homoserine + NAD(+) = L-aspartate 4-semialdehyde + NADH + H(+) [RHEA:15757]
  L-homoserine + NADP(+) = L-aspartate 4-semialdehyde + NADPH + H(+) [RHEA:15761]

Sub-pathway: O-acetyl-L-homoserine from L-homoserine
Step 1 of 1: homoserine O-acetyltransferase (EC 2.3.1.31). Genes: metXA (DFO65_105291, A0A366IL93)
  L-homoserine + acetyl-CoA = O-acetyl-L-homoserine + CoA [RHEA:13701]

Not placed at a step:
Other members. Genes: DFO65_1193 (A0A366ICD9)
